Organism: Mucilaginibacter pineti. Proteins placed by automatic annotation (unreviewed entries).

Other members. Genes: SAMN05216464_11185 (A0A1G7H6S4)

Pathway: trehalose biosynthesis (glycan biosynthesis) in Mucilaginibacter pineti.
